L-cysteine biosynthesis in Marinomonas alcarazii

Class: Amino-acid biosynthesis. Proteins placed by automatic annotation (unreviewed entries).

Sub-pathway: L-cysteine from L-serine
Step 1 of 2: serine O-acetyltransferase (EC 2.3.1.30). Genes: DFP75_104251 (A0A318V1V3)
  L-serine + acetyl-CoA = O-acetyl-L-serine + CoA [RHEA:24560]
Step 2 of 2: cysteine synthase (EC 2.5.1.47). Genes: DFP75_11130 (A0A318US72), DFP75_101588 (A0A318V9F8)
  O-acetyl-L-serine + hydrogen sulfide = L-cysteine + acetate [RHEA:14829]
